DUMP biosynthesis in Williamwhitmania taraxaci

Class: Pyrimidine metabolism. Proteins placed by automatic annotation (unreviewed entries).

Sub-pathway: dUMP from dCTP (dUTP route)
Step 2 of 2: dUTP diphosphatase (EC 3.6.1.23). Genes: dut (SAMN05216323_100517, A0A1G6GYI8)
  dUTP + H2O = dUMP + diphosphate + H(+) [RHEA:10248]
